One subsystem of EMBL GEMs Prevotella pallens ATCC 700821, a genome-scale metabolic model of Prevotella pallens ATCC 700821: 4 reactions and 7 genes.
The model file names no subsystems; reactions are grouped by the subsystem or pathway that their identifiers have in BiGG, VMH, KEGG or MetaCyc, so a group may be only a fragment of its pathway.

1. Fumarase, EC 4.2.1.2
   Fumarate + H2O ⇌ L-Malate  (cytosol)
   Genes: WP_006044615.1 or (WP_006046380.1 and WP_006046381.1)

2. Malate dehydrogenase, EC 1.1.1.37
   L-Malate + NAD+ ⇌ H+ + NADH + Oxaloacetate  (cytosol)
   Genes: DX009_RS01995 [WP_006045643_1]

3. 2 oxoglutarate decarboxylase, EC 4.1.1.71
   2-Oxoglutarate + H+ → CO2 + Succinic semialdehyde  (cytosol)
   Genes: WP_006045394.1

4. Succinyl-CoA synthetase (ADP-forming), EC 6.2.1.5
   ATP + CoA + Succinate ⇌ ADP + Phosphate + Succinyl-CoA  (cytosol)
   Genes: WP_006044135.1 and WP_006044136.1

Genes: WP_006044615.1, WP_006046380.1, WP_006046381.1, DX009_RS01995, WP_006045394.1, WP_006044135.1, WP_006044136.1

Subsystem: Citric Acid Cycle